Organism: Xylaria grammica. Proteins placed by automatic annotation (unreviewed entries).

Sub-pathway: NAD(+) from nicotinamide D-ribonucleotide
Step 1 of 1: nicotinamide-nucleotide adenylyltransferase (EC 2.7.7.1). Genes: EKO27_g3450 (A0A439DB71)
  beta-nicotinamide D-ribonucleotide + ATP + H(+) = diphosphate + NAD(+) [RHEA:21360]

Sub-pathway: nicotinate D-ribonucleotide from nicotinate
Step 1 of 1: nicotinate phosphoribosyltransferase (EC 6.3.4.21). Genes: EKO27_g11391 (A0A439CNH9), EKO27_g3670 (A0A439DAI8)
  5-phospho-alpha-D-ribose 1-diphosphate + nicotinate + ATP + H2O = nicotinate beta-D-ribonucleotide + ADP + phosphate + diphosphate [RHEA:36163]

Sub-pathway: quinolinate from L-kynurenine
Step 1 of 3: kynurenine 3-monooxygenase (EC 1.14.13.9). Genes: BNA4 (EKO27_g10200, A0A439CRY6)
  L-kynurenine + NADPH + O2 + H(+) = 3-hydroxy-L-kynurenine + NADP(+) + H2O [RHEA:20545]
Step 3 of 3: 3-hydroxyanthranilate 3,4-dioxygenase (EC 1.13.11.6). Genes: BNA1 (EKO27_g1872, A0A439DFS5)
  3-hydroxyanthranilate + O2 = (2Z,4Z)-2-amino-3-carboxymuconate 6-semialdehyde [RHEA:17953]

Sub-pathway: nicotinate D-ribonucleotide from quinolinate
Step 1 of 1: nicotinate-nucleotide diphosphorylase (carboxylating) (EC 2.4.2.19). Genes: EKO27_g9845 (A0A439CSV8)
  nicotinate beta-D-ribonucleotide + CO2 + diphosphate = quinolinate + 5-phospho-alpha-D-ribose 1-diphosphate + 2 H(+) [RHEA:12733]

Sub-pathway: deamido-NAD(+) from nicotinate D-ribonucleotide
Step 1 of 1: nicotinate-nucleotide adenylyltransferase (EC 2.7.7.18); nicotinamide-nucleotide adenylyltransferase (EC 2.7.7.1). Genes: EKO27_g7910 (A0A439CYH8)
  nicotinate beta-D-ribonucleotide + ATP + H(+) = deamido-NAD(+) + diphosphate [RHEA:22860]
  beta-nicotinamide D-ribonucleotide + ATP + H(+) = diphosphate + NAD(+) [RHEA:21360]

Sub-pathway: NAD(+) from deamido-NAD(+) (L-Gln route)
Step 1 of 1: NAD(+) synthase (glutamine-hydrolyzing) (EC 6.3.5.1). Genes: EKO27_g9999 (A0A439CSI4)
  deamido-NAD(+) + L-glutamine + ATP + H2O = L-glutamate + AMP + diphosphate + NAD(+) + H(+) [RHEA:24384]

Pathway: NAD(+) biosynthesis (cofactor biosynthesis) in Xylaria grammica.
